# RNA processing > organelle machinery > RNA modification > C-to-U RNA editing > PPR-type RNA editing factor activities > RNA editing factor (POCO)

Organism: Musa acuminata
Source: MapMan bin assignment (PLAZA 5.0)

Genes assigned to this bin (3):
- Ma05_g29910
- Ma08_g22450
- Ma11_g23500

Identifier: 16.11.3.3.4.20
Parent bin: RNA processing > organelle machinery > RNA modification > C-to-U RNA editing > PPR-type RNA editing factor activities
